Organism: Pseudorhodobacter antarcticus. Proteins placed by automatic annotation (unreviewed entries).

Sub-pathway: 3-deoxy-D-manno-octulosonate from D-ribulose 5-phosphate
Step 2 of 3: 3-deoxy-8-phosphooctulonate synthase (EC 2.5.1.55). Genes: kdsA (SAMN05216227_10138, A0A1H8G5K4)
  D-arabinose 5-phosphate + phosphoenolpyruvate + H2O = 3-deoxy-alpha-D-manno-2-octulosonate-8-phosphate + phosphate [RHEA:14053]

Pathway: 3-deoxy-D-manno-octulosonate biosynthesis (carbohydrate biosynthesis) in Pseudorhodobacter antarcticus.
